KIR2DL1: predicted functional interactions
Reactome functional interaction network. Organism: Homo sapiens.

KIR2DL1 has a predicted functional interaction (classifier score) with KIR2DL2 (0.92), KIR2DL3 (0.99), KIR2DS3 (0.88), KIR3DL1 (0.96), KIR3DL2 (0.90), KLRC1 (0.91).